# Protein translocation > nucleus > nucleocytoplasmic transport > nuclear pore complex (NPC) > inner ring > scaffold nucleoporin (NUP155)

Organism: Tarenaya hassleriana
Source: MapMan bin assignment (PLAZA 5.0)

Genes assigned to this bin (1):
- THA.LOC104823681

Identifier: 23.5.1.1.2.3
Parent bin: Protein translocation > nucleus > nucleocytoplasmic transport > nuclear pore complex (NPC) > inner ring
